Pathway: Protein processing in endoplasmic reticulum - Penicillium digitatum
KEGG pathway pdp04141
Organism: Penicillium digitatum (Eukaryotes > Fungi > Ascomycetes > Eurotiomycetes)
The steps and any description are KEGG's general ones. This genome's genes are matched to them by orthology.
Class: Genetic Information Processing > Folding, sorting and degradation

The endoplasmic reticulum (ER) is a subcellular organelle where proteins are folded with the help of lumenal chaperones. Newly synthesized peptides enter the ER via the sec61 pore and are glycosylated. Correctly folded proteins are packaged into transport vesicles that shuttle them to the Golgi complex. Misfolded proteins are retained within the ER lumen in complex with molecular chaperones. Proteins that are terminally misfolded bind to BiP and are directed toward degradation through the proteasome in a process called ER-associated degradation (ERAD). Accumulation of misfolded proteins in the ER causes ER stress and activates a signaling pathway called the unfolded protein response (UPR). In certain severe situations, however, the protective mechanisms activated by the UPR are not sufficient to restore normal ER function and cells die by apoptosis.

Genes
- PDIP_52180: Protein transport protein Sec61 alpha subunit, putative [K10956]
- PDIP_20290: Translocon protein Sec61beta, putative [K09481]
- PDIP_09410: Protein translocation complex subunit Sss1, putative [K07342]
- PDIP_89040: Translocation protein Sec62, putative [K12275]
- PDIP_65740: Protein translocation complex component (Npl1), putative [K09540]
- PDIP_87160: Oligosaccharyl transferase subunit (Alpha), putative [K12666]
- PDIP_73060: Oligosaccharyltransferase subunit ribophorin II, putative [K12667]
- PDIP_21400: Oligosaccharyl transferase subunit Dad1, putative [K12668]
- PDIP_56760: Oligosaccharyl transferase subunit (Gamma), putative [K12669]
- PDIP_50200: Oligosaccharyl transferase subunit (Beta), putative [K12670]
- PDIP_39690: hypothetical protein [K00730]
- PDIP_61210: Oligosaccharyl transferase subunit (Stt3), putative [K07151; EC 2.4.99.18]
- PDIP_17330: Mannosyl-oligosaccharide glucosidase, putative [K01228; EC 3.2.1.106]
- PDIP_05460: Hsp70 family chaperone Lhs1/Orp150, putative [K09486]
- PDIP_80020: hypothetical protein [K09490; EC 5.6.1.10]
- PDIP_01550: hypothetical protein [K09523]
